Lanosterol biosynthesis in Oriolus oriolus

Class: Terpene metabolism. Proteins placed by automatic annotation (unreviewed entries).

Sub-pathway: lanosterol from farnesyl diphosphate
Step 1 of 3: squalene synthase (EC 2.5.1.21). Genes: Fdft1 (ORIORI_R09339, A0A7L1PH37)
  2 (2E,6E)-farnesyl diphosphate + NADH + H(+) = squalene + 2 diphosphate + NAD(+) [RHEA:32299]
  2 (2E,6E)-farnesyl diphosphate + NADPH + H(+) = squalene + 2 diphosphate + NADP(+) [RHEA:32295]
  2 (2E,6E)-farnesyl diphosphate = presqualene diphosphate + diphosphate [RHEA:22672]
  presqualene diphosphate + NADH + H(+) = squalene + diphosphate + NAD(+) [RHEA:22228]
  presqualene diphosphate + NADPH + H(+) = squalene + diphosphate + NADP(+) [RHEA:22232]
Step 2 of 3: squalene monooxygenase (EC 1.14.14.17). Genes: Sqle (ORIORI_R13944, A0A7L1Q0M9)
  squalene + reduced [NADPH--hemoprotein reductase] + O2 = (S)-2,3-epoxysqualene + oxidized [NADPH--hemoprotein reductase] + H2O + H(+) [RHEA:25282]
